Organism: Nelumbo nucifera. Proteins placed by automatic annotation (unreviewed entries).

Other members. Genes: LOC104605376 (A0A1U8AL03), LOC104612308 (A0A1U8BDK0), HUJ06_029012 (A0A822Y0V8), HUJ06_003755 (A0A822ZPY7)

Pathway: FAD biosynthesis (cofactor biosynthesis) in Nelumbo nucifera.
